Protein biosynthesis > aminoacyl-tRNA synthetase activities > glutamyl-tRNA-dependent amidotransferase complex
Chlamydomonas reinhardtii, MapMan bin assignment (PLAZA 5.0)

Identifier: 17.2.8
Parent bin: Protein biosynthesis > aminoacyl-tRNA synthetase activities
Child terms with annotated genes: Protein biosynthesis > aminoacyl-tRNA synthetase activities > glutamyl-tRNA-dependent amidotransferase complex > component GatA (1); Protein biosynthesis > aminoacyl-tRNA synthetase activities > glutamyl-tRNA-dependent amidotransferase complex > component GatC (1)

Protein biosynthesis > aminoacyl-tRNA synthetase activities > glutamyl-tRNA-dependent amidotransferase complex > component GatA (1):
CHLRE_10g439400v5

Protein biosynthesis > aminoacyl-tRNA synthetase activities > glutamyl-tRNA-dependent amidotransferase complex > component GatC (1):
- CHLRE_08g364650v5 (uncharacterized protein)
